Pathway: Alanine, aspartate and glutamate metabolism - Candidatus Liberibacter africanus
KEGG pathway lau00250
Organism: Candidatus Liberibacter africanus (Prokaryotes > Bacteria > Alphaproteobacteria > Liberibacter)
Derived from the reference map by orthology, which does not show that the pathway is active here.
Class: Metabolism > Amino acid metabolism

## Reactions
  L-Glutamate <=> Ammonia + 2-Oxoglutarate. L-Glutamate + NAD+ + H2O <=> 2-Oxoglutarate + Ammonia + NADH + H+ (R00243, EC 1.4.1.2). Catalysed by glutamate dehydrogenase: G293_03130.
  L-Glutamate => L-Glutamine. ATP + L-Glutamate + Ammonia <=> ADP + Orthophosphate + L-Glutamine (R00253, EC 6.3.1.2). Catalysed by glutamine synthetase: G293_00310, G293_03830.
  L-Glutamine => Ammonia + L-Glutamate. L-Glutamine + H2O <=> L-Glutamate + Ammonia (R00256, EC 3.5.1.2, 6.3.5.5). Catalysed by glutaminase: G293_00330; carbamoyl-phosphate synthase large subunit: G293_02940; carbamoyl-phosphate synthase small subunit: G293_03040; phosphoribosylformylglycinamidine synthase subunit PurQ / glutaminase: G293_04630.
  L-Glutamine => Carbamoyl phosphate. 2 ATP + L-Glutamine + HCO3- + H2O <=> 2 ADP + Orthophosphate + L-Glutamate + Carbamoyl phosphate (R00575, EC 6.3.5.5). Catalysed by carbamoyl-phosphate synthase large subunit: G293_02940; carbamoyl-phosphate synthase small subunit: G293_03040.
  L-Glutamine => D-Glucosamine 6-phosphate. L-Glutamine + D-Fructose 6-phosphate <=> L-Glutamate + D-Glucosamine 6-phosphate (R00768, EC 2.6.1.16). Catalysed by glutamine---fructose-6-phosphate transaminase (isomerizing): G293_05320.
  L-Glutamine => 5-Phosphoribosylamine. 5-Phosphoribosylamine + Diphosphate + L-Glutamate <=> L-Glutamine + 5-Phospho-alpha-D-ribose 1-diphosphate + H2O (R01072, EC 2.4.2.14). Catalysed by amidophosphoribosyltransferase: G293_01355.
  L-Aspartate <=> Oxaloacetate. L-Aspartate + 2-Oxoglutarate <=> Oxaloacetate + L-Glutamate (R00355, EC 2.6.1.1). Catalysed by aspartate aminotransferase: G293_03385.
  L-Aspartate => N6-(1,2-Dicarboxyethyl)-AMP. GTP + IMP + L-Aspartate <=> GDP + Orthophosphate + N6-(1,2-Dicarboxyethyl)-AMP (R01135, EC 6.3.4.4). Catalysed by adenylosuccinate synthase: G293_03330.
  N6-(1,2-Dicarboxyethyl)-AMP => Fumarate. N6-(1,2-Dicarboxyethyl)-AMP <=> Fumarate + AMP (R01083, EC 4.3.2.2). Catalysed by adenylosuccinate lyase: G293_04645.
  L-Aspartate => N-Carbamoyl-L-aspartate. Carbamoyl phosphate + L-Aspartate <=> Orthophosphate + N-Carbamoyl-L-aspartate (R01397, EC 2.1.3.2). Catalysed by aspartate carbamoyltransferase catalytic subunit: G293_01185.
  L-Aspartate => N-(L-Arginino)succinate. ATP + L-Citrulline + L-Aspartate <=> AMP + Diphosphate + N-(L-Arginino)succinate (R01954, EC 6.3.4.5). Catalysed by argininosuccinate synthase: G293_00830.
  N-(L-Arginino)succinate => Fumarate. N-(L-Arginino)succinate <=> Fumarate + L-Arginine (R01086, EC 4.3.2.1). Catalysed by argininosuccinate lyase: G293_01695.
